Organism: Rattus norvegicus (translated from human by orthology)
Evidence: text mining, prediction, high-throughput screens or automatic expansion of pathway diagrams; not curated as such by hand

Text-mined or predicted regulation:
1. Phosphorylation at Ser235 by Cdk1 [KEA; PMID 17570479]; A6JJR8 [KEA; PMID 17570479]

Target: Fip1l1
Identifier: Q5U317
Protein name: Pre-mRNA 3'-end-processing factor FIP1